Cytoskeleton organisation > nuclear dynamics > nuclear envelope to cytoskeleton bridging > actin cytoskeleton connecting factor (SINE)
Sequoiadendron giganteum, MapMan bin assignment (PLAZA 5.0)

Identifier: 20.4.1.1
Parent bin: Cytoskeleton organisation > nuclear dynamics > nuclear envelope to cytoskeleton bridging

Genes assigned to this bin (4):
SEGI_12350 SEGI_29772 SEGI_06046 SEGI_09484
